Pathway: Amino sugar and nucleotide sugar metabolism - Sceloporus undulatus (fence lizard)
KEGG pathway sund00520
Organism: Sceloporus undulatus (fence lizard) (Eukaryotes > Animals > Reptiles > Squamata)
The steps and any description are KEGG's general ones. This genome's genes are matched to them by orthology.
Class: Metabolism > Glycan biosynthesis and metabolism

[UDP-GlcNAc biosynthesis, eukaryotes, Fru-6P => UDP-GlcNAc (module M00892, complete in this genome)]
1. D-Fructose 6-phosphate => D-Glucosamine 6-phosphate. L-Glutamine + D-Fructose 6-phosphate <=> L-Glutamate + D-Glucosamine 6-phosphate (R00768, EC 2.6.1.16). Catalysed by glutamine---fructose-6-phosphate transaminase (isomerizing): GFPT2 (121923829), GFPT1 (121935696).
2. D-Glucosamine 6-phosphate => N-Acetyl-D-glucosamine 6-phosphate. Acetyl-CoA + D-Glucosamine 6-phosphate <=> CoA + N-Acetyl-D-glucosamine 6-phosphate (R02058, EC 2.3.1.4). Catalysed by glucosamine-phosphate N-acetyltransferase: GNPNAT1 (121918945).
3. N-Acetyl-D-glucosamine 6-phosphate <=> N-Acetyl-alpha-D-glucosamine 1-phosphate (R08193, EC 5.4.2.3). Catalysed by phosphoacetylglucosamine mutase: 121917380, 121917497.
4. N-Acetyl-alpha-D-glucosamine 1-phosphate => UDP-N-acetyl-alpha-D-glucosamine. UTP + N-Acetyl-alpha-D-glucosamine 1-phosphate <=> Diphosphate + UDP-N-acetyl-alpha-D-glucosamine (R00416, EC 2.7.7.23). Catalysed by UDP-N-acetylglucosamine/UDP-N-acetylgalactosamine diphosphorylase: UAP1 (121929602), UAP1L1 (121937296).

[UDP-Glc biosynthesis, Glc => UDP-Glc (module M00549, complete in this genome)]
1. alpha-D-Glucose => alpha-D-Glucose 6-phosphate. ATP + alpha-D-Glucose <=> ADP + alpha-D-Glucose 6-phosphate (R01786, EC 2.7.1.1, 2.7.1.2). Catalysed by hexokinase: HK3 (121924101), 121925397, HKDC1 (121925398), HK2 (121935123); glucokinase: GCK (121934329).
2. alpha-D-Glucose 6-phosphate <=> D-Glucose 1-phosphate. D-Glucose 1-phosphate <=> alpha-D-Glucose 6-phosphate (R00959, EC 5.4.2.2). Catalysed by phosphoglucomutase: PGM1 (121928495); phosphoglucomutase / phosphopentomutase: PGM2 (121932004).
3. D-Glucose 1-phosphate <=> UDP-glucose. UTP + D-Glucose 1-phosphate <=> Diphosphate + UDP-glucose (R00289, EC 2.7.7.9). Catalysed by UTP--glucose-1-phosphate uridylyltransferase: UGP2 (121919131).

[GDP-Man biosynthesis, Man => GDP-Man (module M01015, complete in this genome)]
1. D-Mannose => D-Mannose 6-phosphate. ATP + D-Mannose <=> ADP + D-Mannose 6-phosphate (R01326, EC 2.7.1.1). Catalysed by hexokinase: HK3, 121925397, HKDC1, HK2.
2. D-Mannose 6-phosphate <=> D-Mannose 1-phosphate (R01818, EC 5.4.2.8). Catalysed by phosphomannomutase: PMM2 (121914683), PMM1 (121931059).
3. D-Mannose 1-phosphate <=> GDP-mannose. GTP + D-Mannose 1-phosphate <=> Diphosphate + GDP-mannose (R00885, EC 2.7.7.13). Catalysed by mannose-1-phosphate guanylyltransferase: GMPPA (121917038), GMPPB (121922594).

[UDP-Gal biosynthesis, Gal => UDP-Gal (module M00554, complete in this genome)]
1. alpha-D-Galactose => alpha-D-Galactose 1-phosphate. ATP + alpha-D-Galactose <=> ADP + alpha-D-Galactose 1-phosphate (R01092, EC 2.7.1.6). Catalysed by galactokinase: GALK1 (121923800).
2. alpha-D-Galactose 1-phosphate <=> UDP-alpha-D-galactose. UDP-glucose + alpha-D-Galactose 1-phosphate <=> D-Glucose 1-phosphate + UDP-alpha-D-galactose (R00955, EC 2.7.7.12). Catalysed by UDPglucose--hexose-1-phosphate uridylyltransferase: 121922001, 121923444.

[GDP-L-Fuc biosynthesis, L-Fuc => GDP-L-Fuc (module M01001, complete in this genome)]
1. L-Fucose => L-Fucose 1-phosphate. ATP + L-Fucose <=> ADP + L-Fucose 1-phosphate (R03161, EC 2.7.1.52). Catalysed by fucokinase: FCSK (121937553).
2. L-Fucose 1-phosphate <=> GDP-L-fucose. GTP + L-Fucose 1-phosphate <=> Diphosphate + GDP-L-fucose (R01951, EC 2.7.7.30). Catalysed by fucose-1-phosphate guanylyltransferase: FPGT (121928998).

[UDP-Xyl/L-Ara biosynthesis, UDP-Glc => UDP-Xyl => UDP-L-Ala (module M00997, partly present)]
1. UDP-glucose => UDP-glucuronate. UDP-glucose + H2O + 2 NAD+ <=> UDP-glucuronate + 2 NADH + 2 H+ (R00286, EC 1.1.1.22). Catalysed by UDPglucose 6-dehydrogenase: UGDH (121931382).
2. UDP-glucuronate => UDP-D-xylose. UDP-glucuronate <=> UDP-D-xylose + CO2 (R01384, EC 4.1.1.35). Catalysed by UDP-glucuronate decarboxylase: UXS1 (121925587).
3. UDP-D-xylose <=> UDP-L-arabinose. Reaction R01473. No gene is listed for this step.

[Further reactions]
- N-Acetyl-alpha-D-galactosamine 1-phosphate <=> UDP-N-acetyl-D-galactosamine. UTP + N-Acetyl-alpha-D-galactosamine 1-phosphate <=> Diphosphate + UDP-N-acetyl-D-galactosamine (R10183, EC 2.7.7.83). Catalysed by UDP-N-acetylglucosamine/UDP-N-acetylgalactosamine diphosphorylase: UAP1, UAP1L1.
- N-Acetyl-D-glucosamine => N-Acetyl-D-glucosamine 6-phosphate. ATP + N-Acetyl-D-glucosamine <=> ADP + N-Acetyl-D-glucosamine 6-phosphate (R01201, EC 2.7.1.59). Catalysed by N-acetylglucosamine kinase: NAGK (121932241).
- D-Fructose 6-phosphate <=> D-Mannose 6-phosphate. D-Mannose 6-phosphate <=> D-Fructose 6-phosphate (R00772, EC 5.3.1.8). Catalysed by mannose-6-phosphate isomerase: MPI (121932439).
- UDP-glucose <=> UDP-alpha-D-galactose (R00291, EC 5.1.3.2). Catalysed by UDP-glucose 4-epimerase: GALE (121915619).
- D-Glucosamine 6-phosphate => D-Fructose 6-phosphate. D-Glucosamine 6-phosphate + H2O <=> D-Fructose 6-phosphate + Ammonia (R00765, EC 3.5.99.6). Catalysed by glucosamine-6-phosphate deaminase: GNPDA1 (121921794), GNPDA2 (121930716).
- Chitin => N-Acetyl-D-glucosamine. Chitin + H2O <=> N-Acetyl-D-glucosamine + Chitin (R01206, EC 3.2.1.14). Catalysed by chitinase: 121928583, 121928692, 121928693, 121928694, 121928714, 121929562, 121929563.
- N-Acetyl-D-glucosamine <=> N-Acetyl-D-mannosamine (R01207, EC 5.1.3.8). Catalysed by N-acylglucosamine 2-epimerase: RENBP (121924307).
- N-Acetyl-D-mannosamine => N-Acetyl-D-mannosamine 6-phosphate. ATP + N-Acetyl-D-mannosamine <=> ADP + N-Acetyl-D-mannosamine 6-phosphate (R02705, EC 2.7.1.60). Catalysed by bifunctional UDP-N-acetylglucosamine 2-epimerase / N-acetylmannosamine kinase: GNE (121922067).
- N-Acetyl-D-glucosamine 6-phosphate => D-Glucosamine 6-phosphate. N-Acetyl-D-glucosamine 6-phosphate + H2O <=> D-Glucosamine 6-phosphate + Acetate (R02059, EC 3.5.1.25). Catalysed by N-acetylglucosamine-6-phosphate deacetylase: AMDHD2 (121914798).
- D-Glucosamine => D-Glucosamine 6-phosphate. ATP + D-Glucosamine <=> ADP + D-Glucosamine 6-phosphate (R01961, EC 2.7.1.1). Catalysed by hexokinase: HK3, 121925397, HKDC1, HK2.
- Chitin => Chitobiose. Chitin + H2O <=> Chitobiose + Chitin (R02334, EC 3.2.1.14). Catalysed by chitinase: 121928583, 121928692, 121928693, 121928694, 121928714, 121929562, 121929563.
- Chitobiose => N-Acetyl-D-glucosamine. Chitobiose + H2O <=> 2 N-Acetyl-D-glucosamine (R00022, EC 3.2.1.52). Catalysed by hexosaminidase: HEXB (121921021), HEXA (121934799).
- alpha-D-Glucose 6-phosphate <=> beta-D-Fructose 6-phosphate (R02740, EC 5.3.1.9). Catalysed by glucose-6-phosphate isomerase: GPI (121914875).
- alpha-D-Glucose 6-phosphate <=> D-Fructose 6-phosphate (R13199, EC 5.3.1.9). Catalysed by glucose-6-phosphate isomerase: GPI.
- D-Fructose => D-Fructose 6-phosphate. ATP + D-Fructose <=> ADP + D-Fructose 6-phosphate (R00760, EC 2.7.1.1). Catalysed by hexokinase: HK3, 121925397, HKDC1, HK2.
- N-Acetyl-D-galactosamine => N-Acetyl-alpha-D-galactosamine 1-phosphate. N-Acetyl-D-galactosamine + ATP <=> N-Acetyl-alpha-D-galactosamine 1-phosphate + ADP (R08967, EC 2.7.1.157). Catalysed by N-acetylgalactosamine kinase: GALK2 (121934374).

[Compounds on the reference map, across all species]
UDP-glucose; D-Glucose; UDP-N-acetyl-alpha-D-glucosamine; UDP-alpha-D-galactose; D-Fructose 6-phosphate; D-Fructose; GDP-mannose; D-Glucose 1-phosphate; N-Acetyl-D-glucosamine; D-Mannose; UDP-glucuronate; D-Xylose; UDP-D-xylose; D-Glucuronate; UDP-N-acetyl-D-galactosamine; D-Arabinose; L-Arabinose; alpha-D-Glucose; D-Mannose 6-phosphate; GDP-L-fucose; D-Glucosamine; D-Galacturonate; D-Glucosamine 6-phosphate; N-Acetyl-D-glucosamine 6-phosphate; GDP-glucose; alpha-D-Galactose 1-phosphate; Chitin; ADP-glucose; CDP-glucose; UDP-D-galacturonate; D-Mannose 1-phosphate; N-Acetyl-D-mannosamine; alpha-D-Glucose 6-phosphate; Pectin; Chitosan; dTDP-glucose; UDP-L-arabinose; GDP-D-mannuronate; alpha-D-Galactose; L-Fucose; UDP-N-acetylmuramate; N-Acetyl-D-galactosamine; UDP-N-acetyl-D-mannosamine; UDP-apiose; Chitobiose; D-Galactosamine; GDP-L-galactose; 1,4-beta-D-Xylan; Arabinan; N-Acetylmuramate; L-Fucose 1-phosphate; UDP-alpha-D-galactofuranose; alpha-D-Xylose 1-phosphate; beta-L-Arabinose 1-phosphate; 1-Phospho-alpha-D-galacturonate; N-Acetyl-D-mannosamine 6-phosphate; N-Acetyl-alpha-D-glucosamine 1-phosphate; UDP-N-acetyl-3-(1-carboxyvinyl)-D-glucosamine; D-Glucuronate 1-phosphate; D-Glucosaminide; alpha-D-Glucosamine 1-phosphate; N-Acetyl-D-galactosamine 6-phosphate; D-Galactosamine 6-phosphate; UDP-6-sulfoquinovose; GDP-L-gulose; alpha-D-Arabinopyranose 1-phosphate; N-Acetylmuramic acid 6-phosphate; GDP-D-arabinopyranose; N-Acetyl-alpha-D-galactosamine 1-phosphate; UDP-L-arabinofuranose; 1,6-Anhydro-N-acetyl-beta-muramate; N-Acetylmuramic acid alpha-1-phosphate; alpha-D-Galactosamine 1-phosphate

[Modules complete in this genome]
- UDP-Glc biosynthesis, Glc => UDP-Glc (M00549)
- UDP-Gal biosynthesis, Gal => UDP-Gal (M00554)
- UDP-GlcNAc biosynthesis, eukaryotes, Fru-6P => UDP-GlcNAc (M00892)
- UDP-GlcNAc biosynthesis, GlcNAc => UDP-GlcNAc (M01003)
- GDP-Man biosynthesis, Man => GDP-Man (M01015)
- GDP-L-Fuc biosynthesis, L-Fuc => GDP-L-Fuc (M01001)
- GDP-Man biosynthesis, Fru-6P => GDP-Man (M01000)

[Related pathways]
- Glycolysis / Gluconeogenesis; Pentose and glucuronate interconversions; Fructose and mannose metabolism; Galactose metabolism; Ascorbate and aldarate metabolism; Starch and sucrose metabolism; N-Glycan biosynthesis; Neomycin, kanamycin and gentamicin biosynthesis; Biosynthesis of various nucleotide sugars
